MapMan bin: Protein translocation > chloroplast > inner envelope TIC translocation system > TIC-20 complex
Species: Salvia bowleyana
Database: MapMan bin assignment (PLAZA 5.0)
Identifier: 23.1.3.1
Parent bin: Protein translocation > chloroplast > inner envelope TIC translocation system
Child terms with annotated genes: Protein translocation > chloroplast > inner envelope TIC translocation system > TIC-20 complex > component Tic20-I/IV (1)

Protein translocation > chloroplast > inner envelope TIC translocation system > TIC-20 complex > component Tic20-I/IV (1):
SalBow5G0072
